Organism: Corynebacterium mycetoides. Proteins placed by automatic annotation (unreviewed entries).

Sub-pathway: (R)-pantoate from 3-methyl-2-oxobutanoate
Step 1 of 2: 3-methyl-2-oxobutanoate hydroxymethyltransferase (EC 2.1.2.11). Genes: panB (SAMN04488535_0090, A0A1G9LB48)
  (6R)-5,10-methylene-5,6,7,8-tetrahydrofolate + 3-methyl-2-oxobutanoate + H2O = 2-dehydropantoate + (6S)-5,6,7,8-tetrahydrofolate [RHEA:11824]
Step 2 of 2: 2-dehydropantoate 2-reductase (EC 1.1.1.169). Genes: SAMN04488535_0965 (A0A1G9NCZ7)
  (R)-pantoate + NADP(+) = 2-dehydropantoate + NADPH + H(+) [RHEA:16233]

Sub-pathway: beta-alanine from L-aspartate
Step 1 of 1: aspartate 1-decarboxylase (EC 4.1.1.11). Genes: panD (SAMN04488535_0408, A0A1G9M3Z7)
  L-aspartate + H(+) = beta-alanine + CO2 [RHEA:19497]

Sub-pathway: (R)-pantothenate from (R)-pantoate and beta-alanine
Step 1 of 1: pantoate--beta-alanine ligase (AMP-forming) (EC 6.3.2.1). Genes: panC (SAMN04488535_0089, A0A1G9LB33), SAMN04488535_1294 (A0A1G9P4R9)
  (R)-pantoate + beta-alanine + ATP = (R)-pantothenate + AMP + diphosphate + H(+) [RHEA:10912]

Pathway: (R)-pantothenate biosynthesis (cofactor biosynthesis) in Corynebacterium mycetoides.
